IL4 signaling
Organism: Pan troglodytes. WikiPathways WP395.
This pathway was inferred from Homo sapiens pathway WP395.gpml (WP395_r142350) with a 98.0% conversion rate.
Classified as: interleukin-4 signaling pathway; Interleukin mediated signaling pathway

IL-4 is a glycoprotein which is composed of 129 amino acids and has a molecular weight of 20kDa. IL-4 and IL-13 are produced by CD4+ cells and exhibit significant functional overlap. Both these cytokines play a critical role in the promotion of allergic responses. IL-4 is primarily involved in promoting the differentiation and proliferation of T helper 2 (TH2) cells and the synthesis of immunoglobulin E (IgE). Apart from its role in allergic responses including asthma, IL-4 was also found to regulate retinal progenitor proliferation, rod photoreceptor differentiation, cholinergic and GABAergic amacrine differentiation and neuroprotection and survival. IL-4 was also found to have regulatory effects in a number of neurological diseases including Alzheimer's disease, Multiple sclerosis, Experimental autoimmune encephelitis. It was also found to relieve inflammatory and neuropathic pain. IL-4 is capable of exerting its biological activities through interaction with two cell surface receptor complexes - Type I IL4 receptor and Type II IL4 Receptor. Both these receptor complexes comprise of a common IL4Rα (CD124) subunit, which is also the functional receptor chain. Type I IL-4 receptor is formed by the interaction of IL4Rα subunit with IL-2γc (CD132). Type II IL-4 receptor is formed by the interaction of IL-4Rα subunit with IL-13Rα. Interaction of IL-4 with its receptor results in receptor dimerization and activation. The Type I receptors activates JAK1 and 3, which are associated with the receptor subunits. The activated JAK phosphorylates tyrosine residues the cytoplasmic tails of the receptor which then serves as docking sites for a number of adaptor or signaling molecules including STAT6. Activated STAT6 dimerizes, translocated to the nucleus and transcriptionally actives genes responsive to IL-4. Many of the key functions of IL4 allergic disorders, including TH2 cell differentiation, airway hyper responsiveness, mucus cell metaplasia and IgE synthesis are dependent on STAT6 activation. Other phosphorylated tyrosine residue bind to proteins with phospho-tyrosine binding (PTB) motifs including IRS proteins. This results in the phosphorylation of the IRS proteins, which can then potentially activate the PI3K/AKT cascade by binding to the p85 subunit of PI3K or the Ras/Raf/MEK/ERK cascade. The PI3K/AKT pathway is thought to mediate the growth and survival signals in multiple IL-4 responsive cell types including T- and B- lymphocytes and natural killer cells.


Please access this pathway at NetSlim database.

If you use this pathway, please cite the following paper:
Kandasamy, K., Mohan, S. S., Raju, R., Keerthikumar, S., Kumar, G. S. S., Venugopal, A. K., Telikicherla, D., Navarro, J. D., Mathivanan, S., Pecquet, C., Gollapudi, S. K., Tattikota, S. G., Mohan, S., Padhukasahasram, H., Subbannayya, Y., Goel, R., Jacob, H. K. C., Zhong, J., Sekhar, R., Nanjappa, V., Balakrishnan, L., Subbaiah, R., Ramachandra, Y. L., Rahiman, B. A., Prasad, T. S. K., Lin, J., Houtman, J. C. D., Desiderio, S., Renauld, J., Constantinescu, S. N., Ohara, O., Hirano, T., Kubo, M., Singh, S., Khatri, P., Draghici, S., Bader, G. D., Sander, C., Leonard, W. J. and Pandey, A. (2010). NetPath: A public resource of curated signal transduction pathways.  Genome Biology . 11:R3.

How the pathway is wired (the order is not curated; it follows the arrows of the diagram):
1. IL2RG leads to JAK3 {p} + CEBPA + CY + NU (IL-4 induces interaction of the common gamma chain with JAK3.)
2. JAK3 {p} leads to FES
3. JAK3 {p} leads to INPP5D
4. JAK3 {p} leads to (IRS1 {P}, IRS2 {P}) (JAK3 associates with IRS1 in T cells and suggest that JAK/IRS association may be important for IRS-1 and IRS-2 tyrosine phosphorylation, which plays an important role in T lymphocyte activation.)
5. FES leads to (IRS1 {P}, IRS2 {P})
6. FES leads to PIK3R1
7. (IRS1 {P}, IRS2 {P}) leads to PTPN11 (LOC104001066) (IL-4 induces association of Shp2 with IRS2 in TS1/IRS-1 cells)
8. (IRS1 {P}, IRS2 {P}) leads to GRB2 + PIK3R1
9. PTPN11 (LOC104001066) leads to PIK3R1 + GRB2
10. PTPN11 (LOC104001066) leads to GAB2 (GAB2 interacts with SHP2 upon stimulation of BaF3 cells with IL-4.)
11. GAB2 leads to PIK3R2 (IL-4 induces tyrosine phosphorylation of GAB2 and its subsequent interaction with p85 in BaF3 cells.)
12. SOCS5 inhibits JAK1
13. JAK1 leads to IL4R {P} (IL-4 induces phosphorylation of JAK1 and subsequent association of JAK1 with IL-4 Receptor alpha chain.)
14. JAK1 leads to FES (IL-4 induces interaction of Fes with JAK1 and subsequent phosphorylation of Fes in M12 cells.)
15. JAK1 leads to INPP5D
16. JAK1 leads to STAT6 {p}
17. JAK1 leads to (IRS1 {P}, IRS2 {P})
18. STAT6 {p} leads to STAT6 {P} (IL-4 stimulation led to STAT6 phosphorylation on Ser and Tyr 641 and subsequent dimerization of STAT6 in 293T cells.)
19. STAT6 {P} leads to STAT6 {P} (dashed line)
20. JAK1 leads to JAK1 (IL-4 stimulation leads to interaction of PRKCZ with JAK1 that subsequently leads to phosphorylation of JAK1 in primary embryo fibroblasts and 293 cells.)
21. TYK2 {P} leads to (IRS1 {P}, IRS2 {P}) (dashed line)
22. vesicle -- Ligand
23. SOCS1 inhibits JAK1 (IL-4 induces physical association of SOCS1 with JAK1 and subsequent inhibition of JAK1 by SOCS1 in 293T cells.)
24. DOK2 {p} leads to DOK2
25. DOK2 leads to GRB2 (dashed line)
26. SOCS3 inhibits JAK1 (IL-4 stimulation Jak1 is a target of inhibition by both SOCS-1 and SOCS-3 in 293T cells.)
27. PTPN6 leads to PIK3R1 (IL-4 stimulation leads to interaction of SHP-1 with p85 alpha subunit of PI3-kinase and subsequent dephosphorylation of p85 alpha by SHP-1 in a B cell line.)
28. STAT3 {P} leads to STAT3 {P} (dashed line; IL-4 induces the Jak3-mediated phosphorylation and nuclear migration of STAT1, STAT3, and STAT5 in Spleen CD8+ T cells.)
29. STAT1 {P} leads to STAT1 {P} (dashed line; IL-4 induces the Jak3-mediated phosphorylation and nuclear migration of STAT1, STAT3, and STAT5 in Spleen CD8+ T cells.)
30. SHC1 {P} leads to GRB2
31. STAT5B {P} leads to STAT5A {P} (dashed line; IL-4 induces the Jak3-mediated phosphorylation and nuclear migration of STAT1, STAT3, and STAT5 in Spleen CD8+ T cells.)
32. SOS1 leads to MAPK1 {P} (dashed line)
33. CBL {P} leads to PIK3R2 (IL-4 induces interaction of p85 subunit of PI3-kinase with Cbl in BaF3 cells.)
34. STAT6 {P} leads to STAT6 {P} (dashed line; JAK1 phosphorylates STAT6 at tyrosine 641 under IL-4 stimulation and induces the translocation from cytoplasm to nucleus in Daudi cells and lung tumor myo fibroblasts respectively. It is PKC-zeta dependant translocation.)
35. STAT6 {P} leads to FOS (IL-4 induces tyrosine phosphorylation of STAT6 and subsequent binding to p65 subunit of NFkB in B cells.)
36. PIK3CD leads to CHUK {P} (dashed line)
37. IKBKB {P} leads to NFKBIA {P}
38. IKBKB {P} leads to NFKB1 {P} (dashed line)
39. NFKB1 {P} leads to NFKB1 (dashed line; IL-4 stimulation leads to activation of NFkB1 and subsequent translocation to the nucleus in LNCaP.)
40. PIK3CA leads to AKT1 {P} (dashed line)
41. AKT1 {P} leads to RPS6KB1 {p} (dashed line)
42. AKT1 {P} leads to BAD {P} (dashed line)
43. MAPK3 {P} leads to MAPK1 {p} (dashed line)
44. MAPK11 {p} leads to ATF2 (IL-4 induces the activation of p38 MAPK beta and subsequent phosphorylation of ATF-2 in mouse B cells.)
45. MAPK14 {p} leads to ELK1 (IL-4 induces activation of Elk1 by p38 MAPK alpha in mouse splenic B cells.)
46. MAPK14 {p} leads to ATF2
47. MAPK3 {p} leads to ELK1
48. MAPK3 {p} -> FOS RNA (transcription/translation)
49. STAT6 {P} leads to FLNA + CEBPB
50. gene expression -> BIRC5 RNA (transcription/translation) (this step -> GATA3 RNA (transcription/translation); this step -> HRH1 RNA (transcription/translation))

Also drawn, without a connecting line: (IRS1 {P}, IRS2 {P}); STAT5B {P}

Members (54): MAPK3, BIRC5, STAT1, HRH1, NFIL3, LOC104001066, STAT6, CEBPB, RELA, TYK2, FOS, GATA3, MAPK11, FLNA, FES, JAK2, SHC1, NFKB1, SOCS5, RPS6KB1, EP300, CEBPA, CBL, PTPN6, ATF2, INPP5D, IRS1, IRS2, PIK3R2, BAD, SOCS1, GAB2, MAPK14, ELK1, IL4, JAK1, STAT5B, IL2RG, AKT1, SOS1, IL4R, STAT3, MAPK1, PIK3CA, GRB2, PIK3CD, JAK3, DOK2, STAT5A, PIK3R1, NFKBIA, IKBKB, CHUK, SOCS3

Diagram labels: LEGEND; mRNA; Protein; Enzyme complex; Protein-protein interaction; Protein - protein dissociation; Leads to through unknown mechanism; Positive regulation of gene expression; Negative regulation of gene expression; Auto catalysis; Acetylation; Deacetylation; Phosphorylation; Dephosphorylation; Sumoylation; Desumoylation; Ubiquitination; Deubiquitination; Methylation; Demethylation; Palmitoylation; Proteolytic cleavage; Inhibition; Transport; Induced catalysis; Translocation; Plasma membrane; Cytoplasm; Extracellular; Endosome; Endoplasmic reticulum; Golgi apparatus; Mitochondrion; Nucleus
Notes on components:
- IL2RG: IL-4 induces the formation of a complex consisting of IL-4 receptor alpha and common gamma chain.
- PIK3CD: IL-4 induces the interaction of PIK3CD,PIK3CA with PIK3R1,PIK3R2 in human neutrophils.
- DOK2: IL-4 stimulation leads to tyrosine phosphorylation of DOK2 and subsequent interaction of DOK2 with N-terminal SH2 domain of RASA1 in 32D cells.
References:
- Kandasamy K et al. (2010) NetPath: a public resource of curated signal transduction pathways. Genome Biol. PMID 20067622